Regulon: 676786254 targets
Species: Sisymbrium irio
Database: PlantRegMap
Method: promoter scan with the factor's binding motif, no further support

Genes with the motif in their promoter (380):
676728868, 676708584, 676730482, 676760472, 676769902, 676765842, 676714280, 676782216, 676786426, 676769404, 676766076, 676718908, 676719706, 676762712, 676744268, 676717198, 676765798, 676792720, 676784428, 676706200, 676706078, 676765340, 676782280, 676731816, 676749914,
676712328, 676717338, 676715458, 676711742, 676728848, 676710614, 676718790, 676785450, 676750868, 676697930, 676747994, 676725138, 676747972, 676730472, 676775504, 676723598, 676745812, 676751228, 676789538, 676775972, 676781240, 676715656, 676785734, 676731514, 676701510,
676720152, 676748106, 676757238, 676701864, 676720208, 676737958, 676792334, 676737072, 676790764, 676733828, 676752430, 676701976, 676734510, 676727180, 676788594, 676785008, 676733314, 676791114, 676777054, 676746478, 676715024, 676714210, 676794934, 676726104, 676699662,
676705006, 676763816, 676722898, 676757512, 676703210, 676733378, 676759832, 676736280, 676724720, 676704038, 676780578, 676773714, 676742662, 676774806, 676791506, 676786456, 676722810, 676776058, 676713070, 676732278, 676792564, 676730594, 676709052, 676767808, 676786478,
676760410, 676697092, 676774964, 676785552, 676757236, 676718720, 676785826, 676717044, 676766348, 676725728, 676753906, 676759496, 676706224, 676776176, 676754894, 676790790, 676745448, 676697170, 676770392, 676792472, 676729434, 676749876, 676777522, 676759216, 676753284,
676706650, 676732262, 676756922, 676756660, 676759160, 676768372, 676782532, 676726378, 676792898, 676700032, 676751614, 676748746, 676727428, 676724804, 676696696, 676754570, 676769856, 676765488, 676696730, 676702668, 676723254, 676701526, 676754462, 676765114, 676740974,
676740624, 676793576, 676776996, 676696304, 676726004, 676747842, 676722504, 676767562, 676719746, 676782520, 676720276, 676774496, 676756794, 676773712, 676772036, 676733226, 676754452, 676711388, 676702502, 676786768, 676754674, 676730288, 676759788, 676775264, 676744956,
676721894, 676699668, 676715474, 676764718, 676785442, 676758916, 676740602, 676770966, 676708882, 676730526, 676737994, 676784870, 676726146, 676765882, 676705640, 676734052, 676703726, 676771556, 676753420, 676721944, 676697256, 676733342, 676721976, 676718666, 676712172,
676789558, 676720990, 676733320, 676792442, 676710086, 676783066, 676699430, 676710480, 676793448, 676777312, 676735724, 676716810, 676770804, 676719080, 676750806, 676793262, 676769142, 676701806, 676714722, 676767454, 676762024, 676758490, 676787508, 676711440, 676714480,
676701690, 676704602, 676702494, 676711804, 676734026, 676770226, 676773050, 676755536, 676767544, 676769726, 676756796, 676730296, 676793672, 676709654, 676731964, 676733856, 676788662, 676768676, 676706742, 676708760, 676703350, 676731124, 676700156, 676725348, 676716474,
676742708, 676783318, 676732658, 676733016, 676707090, 676771822, 676735928, 676793524, 676779992, 676723494, 676738296, 676710692, 676722718, 676783858, 676794770, 676709136, 676746348, 676721470, 676790816, 676786522, 676720120, 676698122, 676711130, 676779520, 676722214,
676769154, 676736898, 676745370, 676770828, 676735294, 676746282, 676729610, 676719176, 676781204, 676758114, 676712060, 676740408, 676755928, 676702008, 676784074, 676725058, 676697396, 676707406, 676752318, 676737280, 676756986, 676756462, 676765022, 676770446, 676732656,
676735888, 676768994, 676754118, 676753684, 676727792, 676719990, 676793496, 676732826, 676715082, 676708746, 676699694, 676774276, 676759498, 676724424, 676768748, 676726564, 676794376, 676707252, 676766496, 676750012, 676738654, 676785308, 676783106, 676761710, 676724858,
676790588, 676728946, 676778424, 676698964, 676746988, 676752924, 676732050, 676747546, 676706980, 676704024, 676751090, 676767372, 676738134, 676721502, 676727830, 676729070, 676774924, 676793516, 676702044, 676761146, 676747124, 676790524, 676706090, 676760404, 676701058,
676699488, 676733238, 676723058, 676719908, 676767264, 676749688, 676717586, 676732086, 676762958, 676776022, 676734932, 676721480, 676762820, 676746466, 676777212, 676778692, 676730044, 676779994, 676744246, 676781622, 676742286, 676760298, 676781954, 676730244, 676727214,
676710058, 676759618, 676763210, 676772060, 676753566
